Tetrahydrofolate biosynthesis in Streptomyces prasinopilosus

Class: Cofactor biosynthesis. Proteins placed by automatic annotation (unreviewed entries).

Sub-pathway: 2-amino-4-hydroxy-6-hydroxymethyl-7,8-dihydropteridine diphosphate from 7,8-dihydroneopterin triphosphate
Step 3 of 4: dihydroneopterin aldolase (EC 4.1.2.25). Genes: SAMN05216505_109161 (A0A1G6VZY9)
  7,8-dihydroneopterin = 6-hydroxymethyl-7,8-dihydropterin + glycolaldehyde [RHEA:10540]
Step 4 of 4: 2-amino-4-hydroxy-6-hydroxymethyldihydropteridine diphosphokinase (EC 2.7.6.3). Genes: SAMN05216505_109160 (A0A1G6VZX4)
  6-hydroxymethyl-7,8-dihydropterin + ATP = (7,8-dihydropterin-6-yl)methyl diphosphate + AMP + H(+) [RHEA:11412]

Not placed at a step:
Other members. Genes: SAMN05216505_10341 (A0A1G6NC54)
